Inorganic Ion Transport and Metabolism in Aeromonas salmonicida subsp salmonicida A449
Subsystem of EMBL GEMs Aeromonas salmonicida subsp salmonicida A449, a genome-scale metabolic model of Aeromonas salmonicida subsp salmonicida A449. It holds 58 reactions and 58 genes.
The model file names no subsystems; reactions are grouped by the subsystem or pathway that their identifiers have in BiGG, VMH, KEGG or MetaCyc, so a group may be only a fragment of its pathway.

reaction | equation | compartment | EC | gene rule | PMID
ARBTNR3: Aerobactin reductase | 2 Aerobactin + Reduced riboflavin => 2 Aerobactin minus Fe3 + 2 Fe2+ + 2 H+ + Riboflavin | cytosol | - | - | -
ARBTNtpp: Aerobactin secretion (to periplasm) | Aerobactin minus Fe3 [cytosol] + H+ [periplasm] => H+ [cytosol] + Aerobactin minus Fe3 [periplasm] | several | - | - | -
FE2t3pp: Iron (Fe+2) transport out via proton antiport (periplasm) | Fe2+ [cytosol] + H+ [periplasm] => H+ [cytosol] + Fe2+ [periplasm] | several | - | fieF | -
FE2abcpp: Iron (II) transport via ABC system (periplasm) | ATP [cytosol] + H2O [cytosol] + Fe2+ [periplasm] => ADP [cytosol] + Fe2+ [cytosol] + H+ [cytosol] + Phosphate [cytosol] | several | - | WP_005313321.1 or WP_005318854.1 | -
FE2t2pp: Iron (II) transport in via proton symport (periplasm) | Fe2+ [periplasm] + H+ [periplasm] => Fe2+ [cytosol] + H+ [cytosol] | several | - | WP_085941415.1 | -
FE2tpp: Iron (+2) transport in via permease (no H+) | Fe2+ [periplasm] => Fe2+ [cytosol] | several | - | WP_005310324.1 | -
ASR: Arsenate reductase | Arsenate + 2 Reduced glutathione => Arsenite + Oxidized glutathione + H2O | cytosol | 1.20.4.1 | WP_005310125.1 | -
CA2t3pp: Calcium (Ca+2) transport out via proton antiport (periplasm) | Calcium [cytosol] + H+ [periplasm] => H+ [cytosol] + Calcium [periplasm] | several | - | ONZ54_RS20635 | -
CAt6pp: Calcium / sodium antiporter (1:1) | Calcium [cytosol] + Sodium [periplasm] <=> Sodium [cytosol] + Calcium [periplasm] | several | - | ONZ54_RS06860 or WP_085941405.1 | -
CLt3_2pp: Chloride transport out via proton antiport (2:1) (periplasm) | H+ [cytosol] + 2 Chloride [periplasm] => 2 Chloride [cytosol] + H+ [periplasm] | several | - | WP_011898379.1 | -
CYANSTpp: Cyanide sulfurtransferase (periplasmic) | Hydrogen cyanide + Thiosulfate => H+ + Sulfite + Thiocyanate | periplasm | 2.8.1.1 | ONZ54_RS04845 | -
FE3abcpp: Iron (III) transport via ABC system (periplasm to cytoplasm) | ATP [cytosol] + H2O [cytosol] + Fe3+ [periplasm] => ADP [cytosol] + Fe3+ [cytosol] + H+ [cytosol] + Phosphate [cytosol] | several | 3.6.3.30 | WP_005313557.1 and ONZ54_RS03290 and WP_042467599.1 | -
FE3DCITabcpp: Iron transport from ferric-dicitrate via ABC system (periplasm) | ATP [cytosol] + H2O [cytosol] + Fe(III)dicitrate [periplasm] => ADP [cytosol] + 2 Citrate [cytosol] + Fe3+ [cytosol] + H+ [cytosol] + Phosphate [cytosol] | several | - | WP_005319590.1 and WP_005319594.1 and WP_085941672.1 | -
FEENTERabcpp: Fe-enterobactin transport via ABC system (periplasm) | ATP [cytosol] + H2O [cytosol] + Fe-enterobactin [periplasm] => ADP [cytosol] + Fe-enterobactin [cytosol] + H+ [cytosol] + Phosphate [cytosol] | several | 3.6.3.34 | - | -
FEENTERR3: Fe-enterobactin reduction (Fe(III)-unloading) | 2 Fe-enterobactin + Reduced riboflavin => 2 Enterochelin + 2 Fe2+ + 2 H+ + Riboflavin | cytosol | - | - | -
FEENTERtex: Enterochelin transport (secretion periplasm) | Enterochelin [periplasm] + H+ [periplasm] => H+ [cytosol] + Enterochelin [extracellular space] | several | - | tolC | -
HG2abcpp: Mercury (Hg+2) ABC transporter (periplasm) | ATP [cytosol] + H2O [cytosol] + Hg2+ [cytosol] => ADP [cytosol] + H+ [cytosol] + Phosphate [cytosol] + Hg2+ [periplasm] | several | - | WP_085941412.1 | -
HG2t3pp: Mercury (Hg+2) transport out via proton antiport (periplasm) | Hg2+ [cytosol] + H+ [periplasm] => H+ [cytosol] + Hg2+ [periplasm] | several | - | fieF | -
MG2tpp: Magnesium (+2) transport in via diffusion | Magnesium [periplasm] => Magnesium [cytosol] | several | - | corA | -
MG2uabcpp: Magnesium (Mg+2) ABC transporter (ubtake, periplasm) | ATP [cytosol] + H2O [cytosol] + Magnesium [periplasm] => ADP [cytosol] + H+ [cytosol] + Magnesium [cytosol] + Phosphate [cytosol] | several | 3.6.3.2 | ONZ54_RS15880 or WP_011899216.1 | -
MOBDabcpp: Molybdate transport via ABC system (periplasm) | ATP [cytosol] + H2O [cytosol] + Molybdate [periplasm] => ADP [cytosol] + H+ [cytosol] + Molybdate [cytosol] + Phosphate [cytosol] | several | 3.6.3.29 | WP_005313723.1 and WP_005313724.1 and WP_005313731.1 and WP_011898330.1 | -
N2Otpp: Nitrious oxide transport (diffusion) | Nitrous oxide [periplasm] <=> Nitrous oxide [cytosol] | several | - | none (spontaneous) | -
NAt3_1p5pp: Sodium proton antiporter (H:NA is 1.5) (periplasm) | 2 Sodium [cytosol] + 3 H+ [periplasm] => 3 H+ [cytosol] + 2 Sodium [periplasm] | several | - | nhaB | -
NAt3_2pp: Sodium proton antiporter (H:NA is 2) (periplasm) | Sodium [cytosol] + 2 H+ [periplasm] => 2 H+ [cytosol] + Sodium [periplasm] | several | - | nhaA | -
NAt3pp: Sodium transport out via proton antiport (cytoplasm to periplasm) | Sodium [cytosol] + H+ [periplasm] => H+ [cytosol] + Sodium [periplasm] | several | - | WP_005310343.1 or WP_005315974.1 or ONZ54_RS20415 or ONZ54_RS20635 or WP_005316960.1 or WP_085941648.1 | -
NH4tpp: Ammonia reversible transport (periplasm) | Ammonium [periplasm] <=> Ammonium [cytosol] | several | - | WP_005320398.1 (can also be spontaneous) | -
NO2t2rpp: Nitrite transport in via proton symport, reversible (periplasm) | H+ [periplasm] + Nitrite [periplasm] <=> H+ [cytosol] + Nitrite [cytosol] | several | - | WP_005318373.1 | -
NOtpp: NO transport (diffusion) | Nitric oxide [periplasm] <=> Nitric oxide [cytosol] | several | - | none (spontaneous) | -
O2tpp: O2 transport via diffusion (periplasm) | O2 [periplasm] <=> O2 [cytosol] | several | - | none (spontaneous) | -
PIt2rpp: Phosphate reversible transport via symport (periplasm) | H+ [periplasm] + Phosphate [periplasm] <=> H+ [cytosol] + Phosphate [cytosol] | several | - | WP_005311472.1 | -
PIuabcpp: Phosphate transport via ABC system (uptake, periplasm) | ATP [cytosol] + H2O [cytosol] + Phosphate [periplasm] => ADP [cytosol] + H+ [cytosol] + 2 Phosphate [cytosol] | several | 3.6.3.27 | WP_005316856.1 and pstB and WP_005320156.1 and ONZ54_RS08180 | -
SALCHS4FEabcpp: Salmochelin S4 Fe III transport via ABC system periplasm | ATP [cytosol] + H2O [cytosol] + Salmochelin-S4-Fe-III [periplasm] => ADP [cytosol] + H+ [cytosol] + Phosphate [cytosol] + Salmochelin-S4-Fe-III [cytosol] | several | - | exeG and WP_005315863.1 and WP_011898657.1 and WP_085941521.1 | -
SALCHS4FER3: Salmochelin S4 Fe III reduction Fe III unloading | Reduced riboflavin + 2 Salmochelin-S4-Fe-III => 2 Fe2+ + 2 H+ + Riboflavin + 2 Salmochelin-S4 | cytosol | - | - | -
SALCHS4tex: Salmochelin S4 transport secretion periplasm | H+ [periplasm] + Salmochelin-S4 [periplasm] => H+ [cytosol] + Salmochelin-S4 [extracellular space] | several | - | - | -
SO4t2pp: Sulfate transport in via proton symport (periplasm to cytoplasm) | H+ [periplasm] + Sulfate [periplasm] => H+ [cytosol] + Sulfate [cytosol] | several | - | WP_005310683.1 | -
SULabcpp: Sulfate transport via ABC system (periplasm) | ATP [cytosol] + H2O [cytosol] + Sulfate [periplasm] => ADP [cytosol] + H+ [cytosol] + Phosphate [cytosol] + Sulfate [cytosol] | several | 3.6.3.25 | WP_005313723.1 and WP_005313724.1 and WP_005313731.1 and WP_011898330.1 | -
TSULabcpp: Thiosulfate transport via ABC system (periplasm) | ATP [cytosol] + H2O [cytosol] + Thiosulfate [periplasm] => ADP [cytosol] + H+ [cytosol] + Phosphate [cytosol] + Thiosulfate [cytosol] | several | 3.6.3.25 | WP_005313723.1 and WP_005313724.1 and WP_005313731.1 and WP_011898330.1 | -
CD2abcpp: Cadmium (Cd+2) ABC transporter (periplasm) | ATP [cytosol] + Cadmium [cytosol] + H2O [cytosol] => ADP [cytosol] + H+ [cytosol] + Phosphate [cytosol] + Cadmium [periplasm] | several | 3.6.3.46 | WP_085941412.1 | -
CD2tpp: Cadmium (+2) transport in via permease (no H+) | Cadmium [periplasm] => Cadmium [cytosol] | several | - | WP_005310324.1 | -
CD2t3pp: Cadmium (Cd+2) transport out via proton antiport (periplasm) | Cadmium [cytosol] + H+ [periplasm] => H+ [cytosol] + Cadmium [periplasm] | several | - | WP_005313654.1 or fieF | -
COBALT2abcpp: Cobalt (Co+2) ABC transporter (periplasm) | ATP [cytosol] + Co2+ [cytosol] + H2O [cytosol] => ADP [cytosol] + H+ [cytosol] + Phosphate [cytosol] + Co2+ [periplasm] | several | - | WP_085941412.1 | -
COBALT2tpp: Cobalt transport in via permease (no H+) | Co2+ [periplasm] => Co2+ [cytosol] | several | - | WP_005310324.1 or corA | -
COBALT2t3pp: Cobalt (Co+2) transport out via proton antiport (periplasm) | Co2+ [cytosol] + H+ [periplasm] => H+ [cytosol] + Co2+ [periplasm] | several | - | WP_005313654.1 or fieF | -
CU2abcpp: Copper (Cu+2) ABC transporter (periplasm) | ATP [cytosol] + Cu2+ [cytosol] + H2O [cytosol] => ADP [cytosol] + H+ [cytosol] + Phosphate [cytosol] + Cu2+ [periplasm] | several | 3.6.3.4 | WP_085941412.1 | -
CU2tpp: Copper transport in via permease (no H+) | Cu2+ [periplasm] => Cu2+ [cytosol] | several | - | WP_005310324.1 | -
Kabcpp: Potassium ABC transporter (periplasm) | ATP [cytosol] + H2O [cytosol] + Potassium [periplasm] => ADP [cytosol] + H+ [cytosol] + Potassium [cytosol] + Phosphate [cytosol] | several | 3.6.3.12 | WP_005319493.1 and WP_005319495.1 and ONZ54_RS00090 | -
Kt3pp: Potassium transport out via proton antiport (periplasm) | Potassium [cytosol] + H+ [periplasm] => H+ [cytosol] + Potassium [periplasm] | several | - | WP_005310343.1 or WP_005312329.1 or ONZ54_RS20635 or WP_005316504.1 or WP_005316960.1 or WP_085941648.1 | -
Kt2pp: Potassium transport in via proton symport (periplasm) | H+ [periplasm] + Potassium [periplasm] => H+ [cytosol] + Potassium [cytosol] | several | - | trkA or WP_085941419.1 or (WP_005310754.1 and trkA) or (trkA and WP_005320548.1) or (WP_005310754.1 and trkA and WP_005320548.1) | -
MN2t3pp: Manganese (Mn+2) transport out via proton antiport (periplasm) | Mn2+ [cytosol] + H+ [periplasm] => H+ [cytosol] + Mn2+ [periplasm] | several | - | WP_005313654.1 or fieF | -
MN2tpp: Manganese transport in via permease (no H+) | Mn2+ [periplasm] => Mn2+ [cytosol] | several | - | WP_005310324.1 | -
NI2abcpp: Nickle (Ni+2) ABC transporter (periplasm) | ATP [cytosol] + H2O [cytosol] + Nickel [cytosol] => ADP [cytosol] + H+ [cytosol] + Phosphate [cytosol] + Nickel [periplasm] | several | 3.6.3.24 | WP_085941412.1 | -
NI2tpp: Nickel (+2) transport in via permease (no H+) | Nickel [periplasm] => Nickel [cytosol] | several | - | corA | -
NI2t3pp: Nickle (Ni+2) transport out via proton antiport (periplasm) | Nickel [cytosol] + H+ [periplasm] => H+ [cytosol] + Nickel [periplasm] | several | - | WP_005313654.1 or fieF | -
NI2uabcpp: Nickel transport via ABC system (uptake, periplasm) | ATP [cytosol] + H2O [cytosol] + Nickel [periplasm] => ADP [cytosol] + H+ [cytosol] + Nickel [cytosol] + Phosphate [cytosol] | several | 3.6.3.24 | WP_011899216.1 | -
ZN2abcpp: Zinc (Zn+2) ABC transporter, efflux (periplasm) | ATP [cytosol] + H2O [cytosol] + Zinc [cytosol] => ADP [cytosol] + H+ [cytosol] + Phosphate [cytosol] + Zinc [periplasm] | several | 3.6.3.5 | WP_085941412.1 | -
ZN2tpp: Zinc transport in via permease (no H+) | Zinc [periplasm] => Zinc [cytosol] | several | - | WP_005310324.1 | -
ZN2t3pp: Zinc (Zn+2) transport out via proton antiport (periplasm) | Zinc [cytosol] + H+ [periplasm] => H+ [cytosol] + Zinc [periplasm] | several | - | WP_005313654.1 or fieF | -
ZNabcpp: Zinc (Zn+2) transport via ABC system (periplasm) | ATP [cytosol] + H2O [cytosol] + Zinc [periplasm] => ADP [cytosol] + H+ [cytosol] + Phosphate [cytosol] + Zinc [cytosol] | several | 3.6.3.5 | WP_005313820.1 and WP_005313822.1 and znuB | -

Genes: WP_005310125.1, ONZ54_RS20635, ONZ54_RS06860, WP_085941405.1, WP_085941412.1, WP_005313654.1, fieF, WP_005310324.1, WP_011898379.1, corA, ONZ54_RS04845, WP_005313321.1, WP_005318854.1, WP_085941415.1, WP_005313557.1, ONZ54_RS03290, WP_042467599.1, WP_005319590.1, WP_005319594.1, WP_085941672.1, tolC, WP_005319493.1, WP_005319495.1, ONZ54_RS00090, trkA, WP_085941419.1, WP_005310754.1, WP_005320548.1, WP_005310343.1, WP_005312329.1, WP_005316504.1, WP_005316960.1, WP_085941648.1, ONZ54_RS15880, WP_011899216.1, WP_005313723.1, WP_005313724.1, WP_005313731.1, WP_011898330.1, nhaB, nhaA, WP_005315974.1, ONZ54_RS20415, WP_005320398.1, WP_005318373.1, WP_005311472.1, WP_005316856.1, pstB, WP_005320156.1, ONZ54_RS08180, exeG, WP_005315863.1, WP_011898657.1, WP_085941521.1, WP_005310683.1, WP_005313820.1, WP_005313822.1, znuB